Glycerol degradation via glycerol kinase pathway in Alteromonas australica

Class: Polyol metabolism. Proteins placed by automatic annotation (unreviewed entries).

Sub-pathway: sn-glycerol 3-phosphate from glycerol
Step 1 of 1: glycerol kinase (EC 2.7.1.30). Genes: glpK (EP13_01180, A0A075NVA0)
  glycerol + ATP = sn-glycerol 3-phosphate + ADP + H(+) [RHEA:21644]
